Target: Nck1
Organism: Rattus norvegicus (translated from human by orthology)
Evidence: text mining, prediction, high-throughput screens or automatic expansion of pathway diagrams; not curated as such by hand
Identifier: B2RZ33

Text-mined or predicted regulation:
Phosphorylation at Ser85 by Egf [BEL-Large-Corpus; PMID 17081983]
Phosphorylation at Ser91 by Egf [BEL-Large-Corpus; PMID 17081983]
Phosphorylation at Tyr105 by Egfr [BEL-Large-Corpus; PMID 15951569]